Organism: Streptomyces montanus. Proteins placed by automatic annotation (unreviewed entries).

Sub-pathway: 5-oxo-4,5-dihydro-2-furylacetate from catechol
Step 3 of 3: muconolactone Delta-isomerase (EC 5.3.3.4). Genes: FE633_03700 (A0A5R9G802)
  (S)-muconolactone = (4,5-dihydro-5-oxofuran-2-yl)-acetate [RHEA:12348]

Pathway: beta-ketoadipate pathway (aromatic compound metabolism) in Streptomyces montanus.
